One subsystem of EMBL GEMs Desulfovibrio putealis DSM 16056, a genome-scale metabolic model of Desulfovibrio putealis DSM 16056: 8 reactions and 2 genes.
The model file names no subsystems; reactions are grouped by the subsystem or pathway that their identifiers have in BiGG, VMH, KEGG or MetaCyc, so a group may be only a fragment of its pathway.

- 3-Methylbutanoic acid [extracellular space] <-> 3-Methylbutanoic acid [periplasm]. 3-methylbutanoic acid transport via diffusion (extracellular to periplasm), encoded by WP_027189399.1 or WP_027190754.1.
- Arsenate [extracellular space] <-> Arsenate [periplasm]. Arsenate transporter (extracellular to periplasm), encoded by WP_027189399.1 or WP_027190754.1.
- Butanol [extracellular space] <-> Butanol [periplasm]. Butanol transport via diffusion (extracellular to periplasm), encoded by WP_027189399.1 or WP_027190754.1.
- Benzoate [extracellular space] <-> Benzoate [periplasm]. Benzoate transport via diffusion (extracellular to periplasm), encoded by WP_027189399.1 or WP_027190754.1.
- Fe-enterobactin [extracellular space] + H+ [periplasm] -> H+ [cytosol] + Fe-enterobactin [periplasm]. Fe-enterobactin transport via ton system (extracellular), no gene assigned.
- Guanine [extracellular space] <-> Guanine [periplasm]. Guanine transport via diffusion (extracellular to periplasm), encoded by WP_027189399.1 or WP_027190754.1.
- 4-Hydroxyphenylacetate [extracellular space] <-> 4-Hydroxyphenylacetate [periplasm]. 4-hydroxyphenylacetate transport via diffusion (extracellular to periplasm), no gene assigned.
- Toluene [extracellular space] <-> Toluene [periplasm]. Toluene  outer membrane porin transport, encoded by WP_027189399.1 or WP_027190754.1.

Subsystem: Transport, Outer Membrane